External stimuli response > pathogen
Marchantia polymorpha, MapMan bin assignment (MapMan store resource 538)

Identifier: 26.9
Parent bin: External stimuli response
Child terms with annotated genes: External stimuli response > pathogen > pattern-triggered immunity (PTI) network (9); External stimuli response > pathogen > effector-triggered immunity (ETI) network (5); External stimuli response > pathogen > defense mechanisms (6)

External stimuli response > pathogen > pattern-triggered immunity (PTI) network (9):
- mapoly0560s0001
- mapoly0040s0140
- mapoly0068s0069
- mapoly0049s0132
- mapoly0080s0051
- mapoly0182s0011
- mapoly0009s0106
- mapoly0140s0039
- mapoly0010s0214

External stimuli response > pathogen > effector-triggered immunity (ETI) network (5):
- mapoly0020s0061
- mapoly0121s0030
- mapoly0122s0045
- mapoly0125s0028
- mapoly0191s0010

External stimuli response > pathogen > defense mechanisms (6):
mapoly0152s0014, mapoly0033s0116, mapoly0017s0019, mapolyy_b0001, mapoly0026s0039, mapoly0018s0017
